DTDP-L-rhamnose biosynthesis in Aeromicrobium piscarium

Class: Carbohydrate biosynthesis. Proteins placed by automatic annotation (unreviewed entries).

Other members. Genes: FNM00_12715 (A0A554S769)
